Organism: Limnohabitans planktonicus II-D5. Proteins placed by automatic annotation (unreviewed entries).

Member: 4-hydroxybenzoate polyprenyltransferase (EC 2.5.1.39). Genes: ubiA (H663_018255, A0A2T7U988)
  all-trans-octaprenyl diphosphate + 4-hydroxybenzoate = 4-hydroxy-3-(all-trans-octaprenyl)benzoate + diphosphate [RHEA:27782]
Member: 2-methoxy-6-polyprenyl-1,4-benzoquinol methylase (EC 2.1.1.201); demethylmenaquinone methyltransferase (EC 2.1.1.163). Genes: ubiE (H663_008775, A0A2T7UEI4)
  a 2-methoxy-6-(all-trans-polyprenyl)benzene-1,4-diol + S-adenosyl-L-methionine = a 5-methoxy-2-methyl-3-(all-trans-polyprenyl)benzene-1,4-diol + S-adenosyl-L-homocysteine + H(+) [RHEA:28286]
  a 2-demethylmenaquinol + S-adenosyl-L-methionine = a menaquinol + S-adenosyl-L-homocysteine + H(+) [RHEA:42640]
Member: 3-demethylubiquinol 3-O-methyltransferase (EC 2.1.1.64); 2-polyprenyl-6-hydroxyphenol methylase (EC 2.1.1.222). Genes: ubiG (H663_013520, A0A2T7UBX2)
  a 3-demethylubiquinol + S-adenosyl-L-methionine = a ubiquinol + S-adenosyl-L-homocysteine + H(+) [RHEA:44380]
  a 3-(all-trans-polyprenyl)benzene-1,2-diol + S-adenosyl-L-methionine = a 2-methoxy-6-(all-trans-polyprenyl)phenol + S-adenosyl-L-homocysteine + H(+) [RHEA:31411]
Member: 3-demethoxyubiquinol 3-hydroxylase (EC 1.14.99.60). Genes: coq7 (H663_019780, A0A2T7U8E7)
  a 5-methoxy-2-methyl-3-(all-trans-polyprenyl)benzene-1,4-diol + AH2 + O2 = a 3-demethylubiquinol + A + H2O [RHEA:50908]
Other members. Genes: ubiB (H663_008790, A0A2T7UEI2)

Pathway: ubiquinone biosynthesis (cofactor biosynthesis) in Limnohabitans planktonicus II-D5.
